Pentose phosphate pathway in Lentzea waywayandensis

Class: Carbohydrate degradation. Proteins placed by automatic annotation (unreviewed entries).

Sub-pathway: D-glyceraldehyde 3-phosphate and beta-D-fructose 6-phosphate from D-ribose 5-phosphate and D-xylulose 5-phosphate (non-oxidative stage)
Step 2 of 3: transaldolase (EC 2.2.1.2). Genes: tal (SAMN04488564_108345, A0A1I6F6I7)
  D-sedoheptulose 7-phosphate + D-glyceraldehyde 3-phosphate = D-erythrose 4-phosphate + beta-D-fructose 6-phosphate [RHEA:17053]

Sub-pathway: D-ribulose 5-phosphate from D-glucose 6-phosphate (oxidative stage)
Step 1 of 3: glucose-6-phosphate dehydrogenase (NADP(+)) (EC 1.1.1.49); glucose-6-phosphate dehydrogenase [NAD(P)(+)] (EC 1.1.1.363). Genes: zwf (SAMN04488564_108343, A0A1I6F618)
  D-glucose 6-phosphate + NADP(+) = 6-phospho-D-glucono-1,5-lactone + NADPH + H(+) [RHEA:15841]
Step 2 of 3: 6-phosphogluconolactonase (EC 3.1.1.31). Genes: pgl (SAMN04488564_108341, A0A1I6F674)
  6-phospho-D-glucono-1,5-lactone + H2O = 6-phospho-D-gluconate + H(+) [RHEA:12556]
Step 3 of 3: phosphogluconate dehydrogenase (NADP(+)-dependent, decarboxylating) (EC 1.1.1.44). Genes: SAMN04488564_105320 (A0A1I6ESI7)
  6-phospho-D-gluconate + NADP(+) = D-ribulose 5-phosphate + CO2 + NADPH [RHEA:10116]
